A KEGG organism pathway
Organism: Mameliella alba (Prokaryotes > Bacteria > Alphaproteobacteria > Mameliella)
The steps and any description are KEGG's general ones. This genome's genes are matched to them by orthology.

Reaction sequence 1:
Step 1: Pyruvate + Thiamin diphosphate => 2-(alpha-Hydroxyethyl)thiamine diphosphate. Pyruvate + Thiamin diphosphate <=> 2-(alpha-Hydroxyethyl)thiamine diphosphate + CO2 (R00014, EC 1.2.4.1). Catalysed by pyruvate dehydrogenase E1 component subunit alpha: pdhAa (KU6B_23070); pyruvate dehydrogenase E1 component subunit beta: KU6B_23050, KU6B_56770; pyruvate dehydrogenase E1 component: KU6B_02390, KU6B_02400, KU6B_55410.
Step 2: 2-(alpha-Hydroxyethyl)thiamine diphosphate + Enzyme N6-(lipoyl)lysine <=> [Dihydrolipoyllysine-residue acetyltransferase] S-acetyldihydrolipoyllysine + Thiamin diphosphate (R03270, EC 1.2.4.1). Catalysed by pyruvate dehydrogenase E1 component subunit alpha: pdhAa; pyruvate dehydrogenase E1 component subunit beta: KU6B_23050, KU6B_56770; pyruvate dehydrogenase E1 component: KU6B_02390, KU6B_02400, KU6B_55410.
Step 3: [Dihydrolipoyllysine-residue acetyltransferase] S-acetyldihydrolipoyllysine <=> Acetyl-CoA + Enzyme N6-(dihydrolipoyl)lysine. Acetyl-CoA + Enzyme N6-(dihydrolipoyl)lysine <=> CoA + [Dihydrolipoyllysine-residue acetyltransferase] S-acetyldihydrolipoyllysine (R02569, EC 2.3.1.12). Catalysed by pyruvate dehydrogenase E2 component (dihydrolipoyllysine-residue acetyltransferase): pdhB_1 (KU6B_02410), pdhB_2 (KU6B_23030), pdhB_3 (KU6B_55400).
- Alternative to steps 1-3: Pyruvate => Acetyl-CoA. Pyruvate + CoA + NAD+ <=> Acetyl-CoA + CO2 + NADH + H+ (R00209, EC 1.2.1.104). Catalysed by pyruvate dehydrogenase E1 component subunit alpha: pdhAa; pyruvate dehydrogenase E1 component subunit beta: KU6B_23050, KU6B_56770; pyruvate dehydrogenase E1 component: KU6B_02390, KU6B_02400, KU6B_55410; dihydrolipoyl dehydrogenase: lpdA (KU6B_02420), KU6B_20750, KU6B_42000; pyruvate dehydrogenase E2 component (dihydrolipoyllysine-residue acetyltransferase): pdhB_1, pdhB_2, pdhB_3.
Step 4: Enzyme N6-(dihydrolipoyl)lysine <=> Enzyme N6-(lipoyl)lysine. Enzyme N6-(dihydrolipoyl)lysine + NAD+ <=> Enzyme N6-(lipoyl)lysine + NADH + H+ (R07618, EC 1.8.1.4). Catalysed by dihydrolipoyl dehydrogenase: lpdA, KU6B_20750, KU6B_42000.

Reaction sequence 2:
Step 1: Acetyl-CoA <=> Acetyl phosphate. Acetyl-CoA + Orthophosphate <=> CoA + Acetyl phosphate (R00230, EC 2.3.1.8). Catalysed by phosphate acetyltransferase: pta (KU6B_52930).
Step 2: Acetyl phosphate <=> Acetate. ATP + Acetate <=> ADP + Acetyl phosphate (R00315, EC 2.7.2.1). Catalysed by acetate kinase: ackA_1 (KU6B_19340), ackA_2 (KU6B_52940).

Reaction sequence 3:
Step 1: Phosphoenolpyruvate + CO2 => Oxaloacetate. Orthophosphate + Oxaloacetate <=> H2O + Phosphoenolpyruvate + CO2 (R00345, EC 4.1.1.31). Catalysed by phosphoenolpyruvate carboxylase: KU6B_39980.
Step 2: Oxaloacetate <=> (S)-Malate. (S)-Malate + NAD+ <=> Oxaloacetate + NADH + H+ (R00342, EC 1.1.1.37). Catalysed by malate dehydrogenase: mdh (KU6B_41870).

Reaction sequence 4:
Step 1: (S)-Malate <=> Pyruvate + CO2. (S)-Malate + NADP+ <=> Pyruvate + CO2 + NADPH + H+ (R00216, EC 1.1.1.40). Catalysed by malate dehydrogenase (oxaloacetate-decarboxylating)(NADP+): KU6B_44600, KU6B_54660.
Step 2: Pyruvate <=> Phosphoenolpyruvate. ATP + Pyruvate + Orthophosphate <=> AMP + Phosphoenolpyruvate + Diphosphate (R00206, EC 2.7.9.1). Catalysed by pyruvate, orthophosphate dikinase: ppdK (KU6B_18560).

Further reactions:
- Pyruvate <=> Phosphoenolpyruvate. ATP + Pyruvate + H2O <=> AMP + Phosphoenolpyruvate + Orthophosphate (R00199, EC 2.7.9.2). Catalysed by pyruvate, water dikinase: ppsA (KU6B_04070).
- Phosphoenolpyruvate => Pyruvate. ATP + Pyruvate <=> ADP + Phosphoenolpyruvate (R00200, EC 2.7.1.40). Catalysed by pyruvate kinase: pykA (KU6B_08660).
- Acetate <=> Acetyl adenylate. ATP + Acetate <=> Diphosphate + Acetyl adenylate (R00316, EC 6.2.1.1). Catalysed by acetyl-CoA synthetase: acsA_1 (KU6B_10980), acsA_2 (KU6B_14010), KU6B_23420, KU6B_33370.
- Acetyl adenylate <=> Acetyl-CoA. Acetyl adenylate + CoA <=> AMP + Acetyl-CoA (R00236, EC 6.2.1.1). Catalysed by acetyl-CoA synthetase: acsA_1, acsA_2, KU6B_23420, KU6B_33370.
- Acetyl-CoA => Acetoacetyl-CoA. 2 Acetyl-CoA <=> CoA + Acetoacetyl-CoA (R00238, EC 2.3.1.9). Catalysed by acetyl-CoA C-acetyltransferase: KU6B_01000, KU6B_12730, KU6B_38000, KU6B_42780, KU6B_42790, KU6B_45610, KU6B_49090.
- Acetyl-CoA => (S)-Malate. (S)-Malate + CoA <=> Acetyl-CoA + H2O + Glyoxylate (R00472, EC 2.3.3.9). Catalysed by malate synthase: glcB (KU6B_32640).
- Pyruvate => Oxaloacetate. ATP + Pyruvate + HCO3- <=> ADP + Orthophosphate + Oxaloacetate (R00344, EC 6.4.1.1). Catalysed by pyruvate carboxylase: pyc (KU6B_17980).
- Acetyl-CoA => Malonyl-CoA. ATP + Acetyl-CoA + HCO3- <=> ADP + Orthophosphate + Malonyl-CoA (R00742, EC 6.4.1.2). Catalysed by acetyl-CoA carboxylase, biotin carboxylase subunit: KU6B_10950; acetyl-CoA carboxylase carboxyl transferase subunit alpha: accA (KU6B_08920); acetyl-CoA carboxylase carboxyl transferase subunit beta: accD (KU6B_02070).
- Acetyl-CoA => alpha-Isopropylmalate. alpha-Isopropylmalate + CoA <=> Acetyl-CoA + 3-Methyl-2-oxobutanoic acid + H2O (R01213, EC 2.3.3.13). Catalysed by 2-isopropylmalate synthase: KU6B_20460, leuA (KU6B_53230).
- (R)-Lactate => Pyruvate. (R)-Lactate + 2 Ferricytochrome c <=> Pyruvate + 2 Ferrocytochrome c + 2 H+ (R00197, EC 1.1.2.4). Catalysed by D-lactate dehydrogenase (cytochrome): KU6B_17120, KU6B_36090, KU6B_55820.
- Oxaloacetate <=> Phosphoenolpyruvate. ATP + Oxaloacetate <=> ADP + Phosphoenolpyruvate + CO2 (R00341, EC 4.1.1.49). Catalysed by phosphoenolpyruvate carboxykinase (ATP): pckA (KU6B_02980).
- Phosphoenolpyruvate => Pyruvate. Nucleoside triphosphate + Pyruvate <=> NDP + Phosphoenolpyruvate (R02320, EC 2.7.1.40). Catalysed by pyruvate kinase: pykA.
- (S)-Malate <=> Fumarate. (S)-Malate <=> Fumarate + H2O (R01082, EC 4.2.1.2). Catalysed by fumarate hydratase subunit alpha: fumA (KU6B_56090); fumarate hydratase subunit beta: fumB (KU6B_56080); fumarate hydratase, class II: KU6B_26610.
- (S)-Lactate => Pyruvate. (S)-Lactate + 2 Ferricytochrome c <=> Pyruvate + 2 Ferrocytochrome c + 2 H+ (R00196, EC 1.1.2.3). Catalysed by L-lactate dehydrogenase (cytochrome): lctB (KU6B_12970).
- (S)-Lactate <=> Pyruvate. (S)-Lactate + NAD+ <=> Pyruvate + NADH + H+ (R00703, EC 1.1.1.27). Catalysed by L-lactate dehydrogenase: ldh (KU6B_49650).
- Acetaldehyde <=> Acetate. Acetaldehyde + NAD+ + H2O <=> Acetate + NADH + H+ (R00710, EC 1.2.1.3). Catalysed by aldehyde dehydrogenase (NAD+): KU6B_07590, KU6B_07600, KU6B_42700.
- Ethanol <=> Acetaldehyde. Ethanol + NAD+ <=> Acetaldehyde + NADH + H+ (R00754, EC 1.1.1.1). Catalysed by S-(hydroxymethyl)glutathione dehydrogenase / alcohol dehydrogenase: adhI_1 (KU6B_01990), KU6B_14420, KU6B_44890, adhI_2 (KU6B_56440).
- (R)-S-Lactoylglutathione => (R)-Lactate. (R)-S-Lactoylglutathione + H2O <=> Glutathione + (R)-Lactate (R01736, EC 3.1.2.6). Catalysed by hydroxyacylglutathione hydrolase: gloB (KU6B_07210).
- (R)-Lactaldehyde <=> Methylglyoxal. (R)-Lactaldehyde + NAD+ <=> Methylglyoxal + NADH + H+ (R02527, EC 1.1.1.79). Catalysed by glyoxylate/hydroxypyruvate reductase: KU6B_41520.
- (R)-S-Lactoylglutathione <=> Methylglyoxal. (R)-S-Lactoylglutathione <=> Glutathione + Methylglyoxal (R02530, EC 4.4.1.5). Catalysed by lactoylglutathione lyase: lguL_1 (KU6B_15060), lguL_2 (KU6B_29940), gloA (KU6B_48420).
- Ethanol <=> Acetaldehyde. Ethanol + 2 Ferricytochrome c <=> 2 Ferrocytochrome c + Acetaldehyde + 2 H+ (R05198, EC 1.1.2.8). Catalysed by alcohol dehydrogenase (cytochrome c): KU6B_53540.

This pathway is Pyruvate metabolism - Mameliella alba.
KEGG pathway malu00620
Class: Metabolism > Carbohydrate metabolism

Modules complete in this genome:
- Phosphate acetyltransferase-acetate kinase pathway, acetyl-CoA => acetate (M00579)
- CAM (Crassulacean acid metabolism), dark (M00168)
- Pyruvate oxidation, pyruvate => acetyl-CoA (M00307)
- CAM (Crassulacean acid metabolism), light (M00169)
